Transport, extracellular in Lacunisphaera limnophila IG16b
Subsystem of EMBL GEMs Lacunisphaera limnophila IG16b, a genome-scale metabolic model of Lacunisphaera limnophila IG16b. It holds 40 reactions and 19 genes.
The model file names no subsystems; reactions are grouped by the subsystem or pathway that their identifiers have in BiGG, VMH, KEGG or MetaCyc, so a group may be only a fragment of its pathway.

1. Acetaldehyde reversible transport
   Acetaldehyde [extracellular space] ⇌ Acetaldehyde [cytosol]
   Genes: none (spontaneous)

2. Adenine transport in via proton symport
   Adenine [extracellular space] + H+ [extracellular space] → Adenine [cytosol] + H+ [cytosol]
   Genes: WP_069961566.1

3. D arabinose reversible transport
   D Arabinose [extracellular space] ⇌ D Arabinose [cytosol]

4. L arganine reversible transport via proton symport
   L-Arginine [extracellular space] + H+ [extracellular space] → L-Arginine [cytosol] + H+ [cytosol]
   Genes: WP_069962766.1

5. Aspartate transport via proton symport (2 H)
   L-Aspartate [extracellular space] + 2 H+ [extracellular space] → L-Aspartate [cytosol] + 2 H+ [cytosol]
   Genes: WP_069963647.1

6. Choline transport via proton symport
   Choline [extracellular space] + H+ [extracellular space] ⇌ Choline [cytosol] + H+ [cytosol]

7. CO2 transporter via diffusion
   CO2 [extracellular space] ⇌ CO2 [cytosol]
   Genes: none (spontaneous)

8. Deoxyadenosine transport in via proton symport
   Deoxyadenosine [extracellular space] + H+ [extracellular space] → Deoxyadenosine [cytosol] + H+ [cytosol]
   Genes: WP_069963263.1

9. Deoxycytidine transport in via proton symport
   Deoxycytidine [extracellular space] + H+ [extracellular space] → Deoxycytidine [cytosol] + H+ [cytosol]
   Genes: WP_069963263.1

10. Deoxyribose transport via ABC system
   ATP [cytosol] + H2O [cytosol] + Deoxyribose [extracellular space] → ADP [cytosol] + H+ [cytosol] + Phosphate [cytosol] + Deoxyribose [cytosol]

11. Deoxyuridine transport in via proton symport
   Deoxyuridine [extracellular space] + H+ [extracellular space] → Deoxyuridine [cytosol] + H+ [cytosol]
   Genes: WP_069963263.1

12. Ethanolamine transport via diffusion  extracellular
   Ethanolamine [extracellular space] ⇌ Ethanolamine [cytosol]

13. Formate transport via diffusion
   Formate [extracellular space] ⇌ Formate [cytosol]

14. Fumarate transport via proton symport (2 H)
   Fumarate [extracellular space] + 2 H+ [extracellular space] → Fumarate [cytosol] + 2 H+ [cytosol]
   Genes: WP_069963647.1

15. Guanine reversible transport via proton symport
   Guanine [extracellular space] + H+ [extracellular space] → Guanine [cytosol] + H+ [cytosol]
   Genes: WP_069961566.1 or WP_083270492.1

16. H2O transport via diffusion
   H2O [extracellular space] ⇌ H2O [cytosol]
   Genes: none (spontaneous)

17. H2St
   Hydrogen sulfide [extracellular space] ⇌ Hydrogen sulfide [cytosol]
   Genes: none (spontaneous)

18. Hypoxanthine reversible transport via proton symport
   H+ [extracellular space] + Hypoxanthine [extracellular space] → H+ [cytosol] + Hypoxanthine [cytosol]
   Genes: WP_083270492.1

19. L-idonate transport via proton symport, reversible, EC 3.6.3
   H+ [extracellular space] + L-Idonate [extracellular space] ⇌ H+ [cytosol] + L-Idonate [cytosol]
   Genes: WP_069962478.1

20. Potassium reversible transport  via proton symport
   H+ [extracellular space] + Potassium [extracellular space] → H+ [cytosol] + Potassium [cytosol]
   Genes: WP_069962384.1

21. Lactose transport via proton symport
   H+ [extracellular space] + Lactose [extracellular space] ⇌ H+ [cytosol] + Lactose [cytosol]

22. L lactate reversible transport via proton symport
   H+ [extracellular space] + L-Lactate [extracellular space] ⇌ H+ [cytosol] + L-Lactate [cytosol]
   Genes: WP_099093310.1

23. Malate transport via proton symport (2 H)
   2 H+ [extracellular space] + L-Malate [extracellular space] → 2 H+ [cytosol] + L-Malate [cytosol]
   Genes: WP_069963647.1

24. Methanol diffusion
   Methanol [extracellular space] ⇌ Methanol [cytosol]

25. Sodium proton antiporter  HNA is 11
   Sodium [cytosol] + H+ [extracellular space] → H+ [cytosol] + Sodium [extracellular space]
   Genes: WP_083270468.1

26. Ammonia reversible transport
   Ammonium [extracellular space] ⇌ Ammonium [cytosol]
   Genes: WP_069963408.1 or WP_083270321.1 (can also be spontaneous)

27. NMN permease
   NMN [extracellular space] → NMN [cytosol]
   Genes: WP_069963193.1

28. O2 transport  diffusion
   O2 [extracellular space] ⇌ O2 [cytosol]
   Genes: none (spontaneous)

29. Phosphate reversible transport via symport
   H+ [extracellular space] + Phosphate [extracellular space] ⇌ H+ [cytosol] + Phosphate [cytosol]
   Genes: WP_069962406.1 or WP_069963400.1

30. Pantothenate reversible transport via proton symport
   H+ [extracellular space] + (R)-Pantothenate [extracellular space] ⇌ H+ [cytosol] + (R)-Pantothenate [cytosol]
   Genes: WP_069963593.1

31. L proline reversible transport via proton symport
   H+ [extracellular space] + L-Proline [extracellular space] ⇌ H+ [cytosol] + L-Proline [cytosol]
   Genes: WP_069961484.1 or WP_069961579.1

32. Na+/Proline-L symporter
   Sodium [extracellular space] + L-Proline [extracellular space] → Sodium [cytosol] + L-Proline [cytosol]
   Genes: WP_069961239.1

33. Pyridoxine transport via diffusion
   Pyridoxine [extracellular space] ⇌ Pyridoxine [cytosol]

34. Pyruvate transport in via proton symport
   H+ [extracellular space] + Pyruvate [extracellular space] ⇌ H+ [cytosol] + Pyruvate [cytosol]
   Genes: WP_099093310.1

35. Spermidine transport out via proton antiport
   Spermidine [cytosol] + H+ [extracellular space] → H+ [cytosol] + Spermidine [extracellular space]
   Genes: WP_069962107.1

36. Succinate transport via proton symport (2 H)
   2 H+ [extracellular space] + Succinate [extracellular space] → 2 H+ [cytosol] + Succinate [cytosol]
   Genes: WP_069963647.1

37. Succinate transport via proton symport
   H+ [extracellular space] + Succinate [extracellular space] ⇌ H+ [cytosol] + Succinate [cytosol]
   Genes: WP_069963647.1

38. Thiamine transport in via proton symport
   H+ [extracellular space] + Thiamin [extracellular space] → H+ [cytosol] + Thiamin [cytosol]

39. Uridine transport in via proton symport
   H+ [extracellular space] + Uridine [extracellular space] → H+ [cytosol] + Uridine [cytosol]
   Genes: WP_069963263.1

40. Xanthosine transport in via proton symport
   H+ [extracellular space] + Xanthosine [extracellular space] ⇌ H+ [cytosol] + Xanthosine [cytosol]

Genes: WP_069961566.1, WP_069962766.1, WP_069963647.1, WP_069963263.1, WP_083270492.1, WP_069962478.1, WP_069962384.1, WP_099093310.1, WP_083270468.1, WP_069963408.1, WP_083270321.1, WP_069963193.1, WP_069962406.1, WP_069963400.1, WP_069963593.1, WP_069961484.1, WP_069961579.1, WP_069961239.1, WP_069962107.1